Lipoic acid metabolism - Betaproteobacteria bacterium GR16-43
KEGG pathway beba00785
Organism: Betaproteobacteria bacterium GR16-43 (Prokaryotes > Bacteria > Betaproteobacteria > unclassified Betaproteobacteria)
Derived from the reference map by orthology, which does not show that the pathway is active here.
Class: Metabolism > Metabolism of cofactors and vitamins

Lipoic acid biosynthesis, plants and bacteria, octanoyl-ACP => dihydrolipoyl-E2/H (module M00881, complete in this genome):
1. Octanoyl-[acp] => [Lipoyl-carrier protein E2]-N6-octanoyl-L-lysine. Octanoyl-[acp] + Lipoyl-carrier protein E2 <=> [Lipoyl-carrier protein E2]-N6-octanoyl-L-lysine + Acyl-carrier protein (R12427, EC 2.3.1.181). Catalysed by lipoyl(octanoyl) transferase: BWI17_06105.
2. [Lipoyl-carrier protein E2]-N6-octanoyl-L-lysine => Enzyme N6-(dihydrolipoyl)lysine. [Lipoyl-carrier protein E2]-N6-octanoyl-L-lysine + [Fe-S] cluster scaffold protein carrying a [4Fe-4S]2+ cluster + 2 S-Adenosyl-L-methionine + 2 Reduced [2Fe-2S] ferredoxin + 8 H+ <=> Enzyme N6-(dihydrolipoyl)lysine + [Fe-S] cluster scaffold protein + 2 Hydrogen sulfide + 4 Fe2+ + 2 L-Methionine + 2 5'-Deoxyadenosine + 2 Oxidized [2Fe-2S] ferredoxin (R12423, EC 2.8.1.8). Catalysed by lipoyl synthase: BWI17_06100.
3. From the substrate of step 1: Octanoyl-[acp] => [Glycine cleavage system H]-N6-octanoyl-L-lysine. Octanoyl-[acp] + Glycine cleavage system H <=> [Glycine cleavage system H]-N6-octanoyl-L-lysine + Acyl-carrier protein (R12428, EC 2.3.1.181). Catalysed by lipoyl(octanoyl) transferase: BWI17_06105.
4. [Glycine cleavage system H]-N6-octanoyl-L-lysine => Dihydrolipoylprotein. [Glycine cleavage system H]-N6-octanoyl-L-lysine + [Fe-S] cluster scaffold protein carrying a [4Fe-4S]2+ cluster + 2 S-Adenosyl-L-methionine + 2 Reduced [2Fe-2S] ferredoxin + 8 H+ <=> Dihydrolipoylprotein + [Fe-S] cluster scaffold protein + 2 Hydrogen sulfide + 4 Fe2+ + 2 L-Methionine + 2 5'-Deoxyadenosine + 2 Oxidized [2Fe-2S] ferredoxin (R12424, EC 2.8.1.8). Catalysed by lipoyl synthase: BWI17_06100.

Glycine cleavage system (module M00621, complete in this genome):
1. Glycine + Lipoylprotein <=> [Protein]-S8-aminomethyldihydrolipoyllysine + CO2 (R03425, EC 1.4.4.2). Catalysed by glycine cleavage system P protein (glycine dehydrogenase): BWI17_14830.
2. [Protein]-S8-aminomethyldihydrolipoyllysine + Tetrahydrofolate <=> Dihydrolipoylprotein + 5,10-Methylenetetrahydrofolate + Ammonia (R04125, EC 2.1.2.10). Catalysed by glycine cleavage system T protein (aminomethyltransferase): BWI17_14820.
3. Dihydrolipoylprotein <=> Lipoylprotein. Dihydrolipoylprotein + NAD+ <=> Lipoylprotein + NADH + H+ (R03815, EC 1.8.1.4). Catalysed by dihydrolipoyl dehydrogenase: BWI17_17500, BWI17_18835, BWI17_19775.
4. From the substrate of step 2: Glycine + Tetrahydrofolate => Ammonia + 5,10-Methylenetetrahydrofolate. Glycine + Tetrahydrofolate + NAD+ <=> 5,10-Methylenetetrahydrofolate + Ammonia + CO2 + NADH + H+ (R01221, EC 1.4.1.27). Catalysed by glycine cleavage system P protein (glycine dehydrogenase): BWI17_14830; dihydrolipoyl dehydrogenase: BWI17_17500, BWI17_18835, BWI17_19775; glycine cleavage system T protein (aminomethyltransferase): BWI17_14820; glycine cleavage system H protein: BWI17_14825.

Further reactions:
* Pyruvate + Thiamin diphosphate => 2-(alpha-Hydroxyethyl)thiamine diphosphate. Pyruvate + Thiamin diphosphate <=> 2-(alpha-Hydroxyethyl)thiamine diphosphate + CO2 (R00014, EC 1.2.4.1). Catalysed by pyruvate dehydrogenase E1 component: BWI17_19765.
* 2-(alpha-Hydroxyethyl)thiamine diphosphate + Enzyme N6-(lipoyl)lysine <=> [Dihydrolipoyllysine-residue acetyltransferase] S-acetyldihydrolipoyllysine + Thiamin diphosphate (R03270, EC 1.2.4.1). Catalysed by pyruvate dehydrogenase E1 component: BWI17_19765.
* Enzyme N6-(dihydrolipoyl)lysine <=> Enzyme N6-(lipoyl)lysine. Enzyme N6-(dihydrolipoyl)lysine + NAD+ <=> Enzyme N6-(lipoyl)lysine + NADH + H+ (R07618, EC 1.8.1.4). Catalysed by dihydrolipoyl dehydrogenase: BWI17_17500, BWI17_18835, BWI17_19775.
* 2-Oxoglutarate + Thiamin diphosphate => 3-Carboxy-1-hydroxypropyl-ThPP. 2-Oxoglutarate + Thiamin diphosphate <=> 3-Carboxy-1-hydroxypropyl-ThPP + CO2 (R00621, EC 1.2.4.2). Catalysed by 2-oxoglutarate dehydrogenase E1 component: BWI17_17520.
* 3-Carboxy-1-hydroxypropyl-ThPP + Enzyme N6-(lipoyl)lysine <=> [Dihydrolipoyllysine-residue succinyltransferase] S-succinyldihydrolipoyllysine + Thiamin diphosphate (R03316, EC 1.2.4.2). Catalysed by 2-oxoglutarate dehydrogenase E1 component: BWI17_17520.
* [Dihydrolipoyllysine-residue succinyltransferase] S-glutaryldihydrolipoyllysine => Enzyme N6-(dihydrolipoyl)lysine + Glutaryl-CoA. Glutaryl-CoA + Enzyme N6-(dihydrolipoyl)lysine <=> CoA + [Dihydrolipoyllysine-residue succinyltransferase] S-glutaryldihydrolipoyllysine (R02571, EC 2.3.1.61). Catalysed by 2-oxoglutarate dehydrogenase E2 component (dihydrolipoamide succinyltransferase): BWI17_17515.
* [Dihydrolipoyllysine-residue succinyltransferase] S-succinyldihydrolipoyllysine => Succinyl-CoA + Enzyme N6-(dihydrolipoyl)lysine. Succinyl-CoA + Enzyme N6-(dihydrolipoyl)lysine <=> CoA + [Dihydrolipoyllysine-residue succinyltransferase] S-succinyldihydrolipoyllysine (R02570, EC 2.3.1.61). Catalysed by 2-oxoglutarate dehydrogenase E2 component (dihydrolipoamide succinyltransferase): BWI17_17515.

Modules complete in this genome:
* Glycine cleavage system (M00621)
* Lipoic acid biosynthesis, plants and bacteria, octanoyl-ACP => dihydrolipoyl-E2/H (M00881)
